MapMan bin: Cellular respiration > oxidative phosphorylation > alternative NAD(P)H dehydrogenase activities > type-II NAD(P)H dehydrogenase activities > NAD(P)H dehydrogenase (NDC)
Species: Anthoceros agrestis
Database: MapMan bin assignment (PLAZA 5.0)
Identifier: 2.4.2.1.3
Parent bin: Cellular respiration > oxidative phosphorylation > alternative NAD(P)H dehydrogenase activities > type-II NAD(P)H dehydrogenase activities

Genes assigned to this bin (1):
- AagrBONN_evm.TU.Sc2ySwM_228.1808
